Interleukin-1 (IL-1) structural pathway
Organism: Sus scrofa. WikiPathways WP2637.
This pathway was inferred from Homo sapiens pathway WP2637.gpml (WP2637_r137817) with a 90.0% conversion rate.
Classified as: signaling pathway; interleukin-1 signaling pathway

IL-1 signaling pathway reconstructed by combining related pathways and information from the literature. This detailed map of IL-1 signaling presents the protein-protein interactions and the resulting cellular events. The colored nodes represent proteins having experimentally identified 3D structures and the white nodes are the proteins without 3D structures. The edges represent protein-protein interactions (straight/dashed arrows relate to available/unavailable 3D structures of proteins) or associations leading to cellular events such as cell cycle or gene expression (dashed arrows beginning with circular heads).


Pathway published in doi:10.1371/journal.pcbi.1003470.g002.

Proteins on this pathway have targeted assays available via the CPTAC Assay Portal.

Interactions:
- TAB1 -- MAP3K7 (PMID 22307082)
- MAP3K7 -- TAB2
- MAP3K7 leads to MAP3K14
- TAB2 -- TAB3
- MAP3K14 leads to CHUK
- CHUK -- IKKgamma
- CHUK leads to IKBKB
- IKKgamma -- IKBKB
- IKBKB leads to MAP3K8
- MAP3K8 leads to MAPK11
- MAP3K8 leads to MAPK14
- MAP3K8 leads to (MAPK8, MAPK9, MAPK10)
- MAP3K8 leads to (MAPK3, MAPK1)
- MAP3K8 leads to MAP2K2
- MAPK11 leads to MAPKAPK2
- MAPK11 leads to RPS6KA5
- MAPK11 leads to ATF2
- MAPK11 leads to ELK1
- MAPK11 leads to MBP
- MAPK11 leads to MKNK1
- MAPKAPK2 leads to SAFB
- RPS6KA5 leads to CREB341
- RPS6KA5 leads to Histone H3
- CREB341 leads to [Modification] [nucleus]
- Histone H3 leads to [cyclinD1 etc.] [nucleus]
- ATF2 leads to [Modification] [nucleus]
- MKNK1 leads to EIF4E
- EIF4E leads to [Translation]
- MAPK14 leads to MAPKAPK2
- MAPK14 leads to RPS6KA5
- MAPK14 leads to ATF2
- MAPK14 leads to ELK1
- MAPK14 leads to MBP
- MAPK14 leads to MKNK1
- (MAPK8, MAPK9, MAPK10) leads to ATF2
- (MAPK8, MAPK9, MAPK10) leads to ELK1
- (MAPK8, MAPK9, MAPK10) leads to MAPK9
- (MAPK8, MAPK9, MAPK10) leads to FOS
- MAPK9 -- FOS
- MAPK9 leads to [B-defensin2 etc] [nucleus]
- FOS leads to [B-defensin2 etc] [nucleus]
- (MAPK3, MAPK1) leads to RPS6KA5
- (MAPK3, MAPK1) leads to ATF2
- (MAPK3, MAPK1) leads to ELK1
- (MAPK3, MAPK1) leads to MBP
- (MAPK3, MAPK1) leads to MKNK1
- (MAPK3, MAPK1) leads to FOS
- (MAPK3, MAPK1) leads to MYC
- (MAPK3, MAPK1) leads to MKNK2
- MYC leads to [Cell Cycle] [nucleus]
- MAP2K2 leads to (MAPK3, MAPK1)
- IL1A leads to IL1R1
- IL1A leads to IL1RAP
- IL1R1 leads to IRAK1
- IL1R1 leads to MYD88
- IL1R1 leads to TOLLIP
- IL1R1 -- IL1RAP
- IRAK1 -- IRAK2
- IRAK2 -- TRAF6
- TRAF6 leads to MAP3K3
- TRAF6 leads to MAP3K1
- TRAF6 leads to (MAP3K7, TAB1, TAB2, TAB3)
- TRAF6 -- TOLLIP
- TRAF6 leads to IRF7
- MAP3K3 leads to MAP2K3
- MAP3K3 leads to MAP2K6
- MAP3K3 leads to MAP2K4
- MAP3K3 leads to MAP2K7
- MAP2K3 leads to MAPK11
- MAP2K3 leads to MAPK14
- MAP2K6 leads to MAPK11
- MAP2K6 leads to MAPK14
- MAP2K4 leads to MAPK11
- MAP2K4 leads to MAPK14
- MAP2K4 leads to (MAPK8, MAPK9, MAPK10)
- MAP2K7 leads to (MAPK8, MAPK9, MAPK10)
- MAP3K1 leads to MAP2K3
- MAP3K1 leads to MAP2K6
- MAP3K1 leads to MAP2K4
- MAP3K1 leads to MAP2K7
- MAP3K1 leads to MAP2K1
- MAP3K1 leads to CHUK
- MAP2K1 leads to (MAPK3, MAPK1)
- IRF7 leads to [IFNalpha/beta] [nucleus]
- MYD88 -- IRAK1
- MYD88 -- IRAK2
- MYD88 -- TRAF6
- MYD88 -- IRAK4
- MYD88 leads to IRF7
- IRAK4 -- IRAK2
- IRAK4 -- TRAF6
- IL1RAP leads to IRAK1
- IL1RAP leads to MYD88
- IL1RAP leads to TOLLIP
- (CHUK, IKKgamma, IKBKB) leads to NFKB1
- (CHUK, IKKgamma, IKBKB) leads to NFKBIA
- (CHUK, IKKgamma, IKBKB) leads to NFKBIB
- (CHUK, IKKgamma, IKBKB) leads to (NF-kappaB p50, RELA)
- NFKB1 leads to MAP3K8
- NFKBIA leads to (NF-kappaB p50, RELA)
- (NF-kappaB p50, RELA) leads to [IL1,8,6, TNFa, IFNg, COX2, iNOS] [nucleus]
- NFKBIB leads to (NF-kappaB p50, RELA)
- NF-kappaB p50 -- RELA

Genes and proteins (48): IL1A, MYD88, MAP3K8, MAP3K1, ELK1, CHUK, IRAK4, NFKBIA, IRAK1, IRF7, MAP3K7, NFKB1, RPS6KA5, TRAF6, TOLLIP, MAPK8, IRAK2, MAPK3, IL1R1, MAP2K3, SAFB, RELA, MAP3K14, MAPKAPK2, TAB1, MAP3K3, MAPK11, MBP, IL1RAP, TAB2, TAB3, MAP2K6, MAP2K4, MAP2K7, MAP2K1, MAP2K2, IKBKB, MAPK14, MAPK9, MAPK10, MAPK1, NFKBIB, ATF2, MKNK1, FOS, MYC, MKNK2, EIF4E

Linked pathways: Translation; Modification; cyclinD1 etc.; IL1,8,6, TNFa, IFNg, COX2, iNOS; B-defensin2 etc; IFNalpha/beta; Cell Cycle
References:
- Pathak S et al. (2012) O-GlcNAcylation of TAB1 modulates TAK1-mediated cytokine release. EMBO J. PMID 22307082
- Sims JE et al. (2001) A new nomenclature for IL-1-family genes. Trends Immunol. PMID 11574262
- Pizarro TT et al. (2007) Cloning IL-1 and the birth of a new era in cytokine biology. J Immunol. PMID 17442919
- Acuner Ozbabacan SE et al. (2014) The Structural Pathway of Interleukin 1 (IL-1) Initiated Signaling Reveals Mechanisms of Oncogenic Mutations and SNPs in Inflammation and Cancer. PLoS Comput Biol. PMID 24550720
- Chang L et al. (2001) Mammalian MAP kinase signalling cascades. Nature. PMID 11242034
- Martinon F et al. (2009) The inflammasomes: guardians of the body. Annu Rev Immunol. PMID 19302040
- Dunn E et al. (2001) Annotating genes with potential roles in the immune system: six new members of the IL-1 family. Trends Immunol. PMID 11574261
- Lawson C et al. (2007) Increased expression of interleukin-1 receptor type 1 in active endometriotic lesions. Reproduction. PMID 17244752